Styrene degradation - Paenibacillus peoriae
KEGG pathway ppeo00643
Organism: Paenibacillus peoriae (Prokaryotes > Bacteria > Bacilli > Paenibacillus)
Derived from the reference map by orthology, which does not show that the pathway is active here.
Class: Metabolism > Xenobiotics biodegradation and metabolism

## Reactions
Lactoyl-CoA => (S)-Lactate. Lactoyl-CoA + Acetate <=> (S)-Lactate + Acetyl-CoA (R05508, EC 2.8.3.1). Catalysed by propionate CoA-transferase: ABE82_13615.
Acrylamide => Acrylic acid. Acrylic acid + Ammonia <=> Acrylamide + H2O (R05551, EC 3.5.1.4). Catalysed by amidase: ABE82_13195.
3-Vinylcatechol => 2-Hydroxy-6-oxoocta-2,4,7-trienoate. 3-Vinylcatechol + Oxygen <=> 2-Hydroxy-6-oxoocta-2,4,7-trienoate (R05404, EC 1.13.11.2). Catalysed by catechol 2,3-dioxygenase: ABE82_13455.
2-Phenylacetamide => Phenylacetic acid. 2-Phenylacetamide + H2O <=> Phenylacetic acid + Ammonia (R02540, EC 3.5.1.4). Catalysed by amidase: ABE82_13195.
